# Nicotinate and nicotinamide metabolism - Enterobacter dykesii
KEGG pathway edy00760
Organism: Enterobacter dykesii (Prokaryotes > Bacteria > Enterobacteria > Enterobacter)
Genes are placed on KEGG's reference pathway by orthology. The organism may not use every step.
Class: Metabolism > Metabolism of cofactors and vitamins

NAD biosynthesis, aspartate => quinolinate => NAD (module M00115, complete in this genome)
1. L-Aspartate => Iminoaspartate. L-Aspartate + Oxygen <=> Iminoaspartate + Hydrogen peroxide (R00481, EC 1.4.3.16). Catalysed by L-aspartate oxidase: nadB (F0320_16250).
2. Iminoaspartate => Quinolinate. Quinolinate + 2 H2O + Orthophosphate <=> Iminoaspartate + Glycerone phosphate (R04292, EC 2.5.1.72). Catalysed by quinolinate synthase: nadA (F0320_06000).
3. Quinolinate => Nicotinate D-ribonucleotide. Nicotinate D-ribonucleotide + Diphosphate + CO2 <=> Quinolinate + 5-Phospho-alpha-D-ribose 1-diphosphate (R03348, EC 2.4.2.19). Catalysed by nicotinate-nucleotide pyrophosphorylase (carboxylating): nadC (F0320_03380).
4. Nicotinate D-ribonucleotide <=> Deamino-NAD+. ATP + Nicotinate D-ribonucleotide <=> Diphosphate + Deamino-NAD+ (R03005, EC 2.7.7.1, 2.7.7.18). Catalysed by nicotinate-nucleotide adenylyltransferase: nadD (F0320_05605); HTH-type transcriptional regulator, transcriptional repressor of NAD biosynthesis genes: F0320_01420, nadR (F0320_02895).
5. Deamino-NAD+ => NAD+. ATP + Deamino-NAD+ + Ammonia <=> AMP + Diphosphate + NAD+ (R00189, EC 6.3.1.5). Catalysed by NAD+ synthase: nadE (F0320_08545).

Further reactions
Succinate semialdehyde => Succinate. Succinate semialdehyde + NAD+ + H2O <=> Succinate + NADH + H+ (R00713, EC 1.2.1.16, 1.2.1.24). Catalysed by succinate-semialdehyde dehydrogenase / glutarate-semialdehyde dehydrogenase: F0320_02605, F0320_19345; succinate-semialdehyde dehydrogenase: sad (F0320_10705).
Succinate semialdehyde => Succinate. Succinate semialdehyde + NADP+ + H2O <=> Succinate + NADPH + H+ (R00714, EC 1.2.1.16, 1.2.1.79). Catalysed by succinate-semialdehyde dehydrogenase / glutarate-semialdehyde dehydrogenase: F0320_02605, F0320_19345; succinate-semialdehyde dehydrogenase: sad.
Nicotinate D-ribonucleotide <=> Nicotinate. Nicotinate D-ribonucleotide + Diphosphate + ADP + Orthophosphate <=> Nicotinate + 5-Phospho-alpha-D-ribose 1-diphosphate + ATP + H2O + H+ (R01724, EC 6.3.4.21). Catalysed by nicotinate phosphoribosyltransferase: pncB (F0320_07095).
Nicotinate D-ribonucleotide => Nicotinate D-ribonucleoside. Nicotinate D-ribonucleotide + H2O <=> Nicotinate D-ribonucleoside + Orthophosphate (R03346, EC 3.1.3.5). Catalysed by 5'-nucleotidase: nagD (F0320_05725); 5'/3'-nucleotidase: surE (F0320_17170); 5'-nucleotidase / UDP-sugar diphosphatase: ushA (F0320_04860).
Nicotinate D-ribonucleoside <=> Nicotinate. Nicotinate D-ribonucleoside + Orthophosphate <=> Nicotinate + alpha-D-Ribose 1-phosphate + H+ (R02295, EC 2.4.2.1). Catalysed by purine-nucleoside phosphorylase: deoD (F0320_02870).
Deamino-NAD+ => Nicotinate D-ribonucleotide. Deamino-NAD+ + H2O <=> AMP + Nicotinate D-ribonucleotide (R03004, EC 3.6.1.22, 3.6.1.9). Catalysed by NAD+ diphosphatase: nudC (F0320_01005); nucleoside triphosphate diphosphatase: mazG (F0320_17295).
NAD+ => Nicotinamide. NAD+ + H2O <=> Nicotinamide + ADP-ribose (R00102, EC 3.2.2.5). Catalysed by NAD(P)(+) glycohydrolase toxin Tse6: F0320_12590.
Nicotinamide => Nicotinate. Nicotinamide + H2O <=> Nicotinate + Ammonia (R01268, EC 3.5.1.19). Catalysed by nicotinamidase/pyrazinamidase: pncA (F0320_08455).
NAD+ => Nicotinamide D-ribonucleotide. NAD+ + H2O <=> AMP + Nicotinamide D-ribonucleotide (R00103, EC 3.6.1.22, 3.6.1.9). Catalysed by NAD+ diphosphatase: nudC; nucleoside triphosphate diphosphatase: mazG.
Nicotinamide D-ribonucleotide <=> NAD+. ATP + Nicotinamide D-ribonucleotide <=> Diphosphate + NAD+ (R00137, EC 2.7.7.1, 2.7.7.18). Catalysed by nicotinate-nucleotide adenylyltransferase: nadD; HTH-type transcriptional regulator, transcriptional repressor of NAD biosynthesis genes: F0320_01420, nadR.
NAD+ => NADP+. ATP + NAD+ <=> ADP + NADP+ (R00104, EC 2.7.1.23). Catalysed by NAD+ kinase: nadK (F0320_16455).
NAD+ <=> NADP+. NADPH + NAD+ <=> NADP+ + NADH (R00112, EC 1.6.1.1). Catalysed by NAD(P) transhydrogenase: sthA (F0320_21050).
NAD+ => Nicotinamide. NAD+ + Histone N6-acetyl-L-lysine + H2O <=> Nicotinamide + Histone-L-lysine + O-Acetyl-ADP-ribose + H+ (R10633, EC 2.3.1.286). Catalysed by NAD-dependent protein deacetylase/lipoamidase: cobB (F0320_08055).
NAD+ => Nicotinamide. NAD+ + Protein N6-acetyl-L-lysine + H2O <=> Nicotinamide + Protein lysine + O-Acetyl-ADP-ribose + H+ (R10634, EC 2.3.1.286). Catalysed by NAD-dependent protein deacetylase/lipoamidase: cobB.
NAD+ <=> NADP+. NADPH + NAD+ + H+ <=> NADP+ + NADH + H+ (R13176, EC 7.1.1.1). Catalysed by proton-translocating NAD(P)+ transhydrogenase subunit alpha: pntA (F0320_09555); proton-translocating NAD(P)+ transhydrogenase subunit beta: pntB (F0320_09560).
Nicotinamide D-ribonucleotide => Nicotinate D-ribonucleotide. Nicotinamide D-ribonucleotide + H2O <=> Nicotinate D-ribonucleotide + Ammonia (R02322, EC 3.5.1.42). Catalysed by nicotinamide-nucleotide amidase: pncC (F0320_16905).
Nicotinamide D-ribonucleotide => Nicotinamide-beta-riboside. Nicotinamide D-ribonucleotide + H2O <=> Nicotinamide-beta-riboside + Orthophosphate (R02323, EC 3.1.3.5). Catalysed by 5'-nucleotidase: nagD; 5'/3'-nucleotidase: surE; 5'-nucleotidase / UDP-sugar diphosphatase: ushA.
Nicotinamide-beta-riboside <=> Nicotinamide. Nicotinamide-beta-riboside + Orthophosphate <=> Nicotinamide + alpha-D-Ribose 1-phosphate (R02294, EC 2.4.2.1). Catalysed by purine-nucleoside phosphorylase: deoD.
Nicotinamide-beta-riboside => Nicotinamide D-ribonucleotide. ATP + Nicotinamide-beta-riboside <=> ADP + Nicotinamide D-ribonucleotide (R02324, EC 2.7.1.22). Catalysed by HTH-type transcriptional regulator, transcriptional repressor of NAD biosynthesis genes: F0320_01420, nadR.

Modules complete in this genome
NAD biosynthesis, aspartate => quinolinate => NAD (M00115)
